Carnitine metabolism in Kushneria indalinina DSM 14324

Class: Amine and polyamine metabolism. Proteins placed by automatic annotation (unreviewed entries).

Member: carnitine 3-dehydrogenase (EC 1.1.1.108). Genes: C8D72_2677 (A0A3D9DU71)
  carnitine + NAD(+) = 3-dehydrocarnitine + NADH + H(+) [RHEA:19265]
